MapMan bin: Protein biosynthesis > mRNA quality control > NGD No-Go Decay > Ribosome-associated Quality Control (RQC) complex
Species: Miscanthus sinensis
Database: MapMan bin assignment (PLAZA 5.0)
Identifier: 17.3.3.2
Parent bin: Protein biosynthesis > mRNA quality control > NGD No-Go Decay
Child terms with annotated genes: Protein biosynthesis > mRNA quality control > NGD No-Go Decay > Ribosome-associated Quality Control (RQC) complex > E3 ubiquitin ligase component LTN1 (2); Protein biosynthesis > mRNA quality control > NGD No-Go Decay > Ribosome-associated Quality Control (RQC) complex > component RQC1 (2); Protein biosynthesis > mRNA quality control > NGD No-Go Decay > Ribosome-associated Quality Control (RQC) complex > component RQC2 (2)

Protein biosynthesis > mRNA quality control > NGD No-Go Decay > Ribosome-associated Quality Control (RQC) complex > E3 ubiquitin ligase component LTN1 (2):
Misin09G016800, Misin10G014600

Protein biosynthesis > mRNA quality control > NGD No-Go Decay > Ribosome-associated Quality Control (RQC) complex > component RQC1 (2):
Misin04G246400, MisinT515500

Protein biosynthesis > mRNA quality control > NGD No-Go Decay > Ribosome-associated Quality Control (RQC) complex > component RQC2 (2):
Misin14G129100, Misin14G129200
